Organism: Thermaerobacter marianensis DSM 12885. Proteins placed by automatic annotation (unreviewed entries).

Sub-pathway: heme O from protoheme
Step 1 of 1: heme o synthase (EC 2.5.1.141). Genes: ctaB (Tmar_0403, E6SGA7), ctaB (Tmar_1593, E6SH38)
  heme b + (2E,6E)-farnesyl diphosphate + H2O = Fe(II)-heme o + diphosphate [RHEA:28070]

Pathway: heme O biosynthesis (porphyrin-containing compound metabolism) in Thermaerobacter marianensis DSM 12885.
